Protein glycosylation in Adineta steineri

Class: Protein modification. Proteins placed by automatic annotation (unreviewed entries).

Member: alpha-1,3-mannosyl-glycoprotein 2-beta-N-acetylglucosaminyltransferase (EC 2.4.1.101). Genes: QVE165_LOCUS11514 (A0A814CDC3), QVE165_LOCUS29492 (A0A815BBR2), QVE165_LOCUS66185 (A0A815ZMV5), QVE165_LOCUS57667 (A0A816DA84), QVE165_LOCUS57968 (A0A816DEM6)
  N(4)-(alpha-D-Man-(1->3)-[alpha-D-Man-(1->3)-[alpha-D-Man-(1->6)]-alpha-D-Man-(1->6)]-beta-D-Man-(1->4)-beta-D-GlcNAc-(1->4)-beta-D-GlcNAc)-L-asparaginyl-[protein] (N-glucan mannose isomer 5A1,2) + UDP-N-acetyl-alpha-D-glucosamine = N(4)-{beta-D-GlcNAc-(1->2)-alpha-D-Man-(1->3)-[alpha-D-Man-(1->3)-[alpha-D-Man-(1->6)]-alpha-D-Man-(1->6)]-beta-D-Man-(1->4)-beta-D-GlcNAc-(1->4)-beta-D-GlcNAc}-L-asparaginyl-[protein] + UDP + H(+) [RHEA:11456]
Member: alpha-1,6-mannosyl-glycoprotein 2-beta-N-acetylglucosaminyltransferase (EC 2.4.1.143). Genes: QVE165_LOCUS27311 (A0A814YFC0), QVE165_LOCUS32710 (A0A815FS00), QVE165_LOCUS43052 (A0A815SYC5)
  an N(4)-{beta-D-GlcNAc-(1->2)-alpha-D-Man-(1->3)-[alpha-D-Man-(1->6)]-beta-D-Man-(1->4)-beta-D-GlcNAc-(1->4)-beta-D-GlcNAc}-L-asparaginyl-[protein] + UDP-N-acetyl-alpha-D-glucosamine = N(4)-{beta-D-GlcNAc-(1->2)-alpha-D-Man-(1->3)-[beta-D-GlcNAc-(1->2)-alpha-D-Man-(1->6)]-beta-D-Man-(1->4)-beta-D-GlcNAc-(1->4)-beta-D-GlcNAc}-L-asparaginyl-[protein] + UDP + H(+) [RHEA:12941]
Member: UDP-N-acetylglucosamine--dolichyl-phosphate N-acetylglucosaminephosphotransferase (EC 2.7.8.15). Genes: QVE165_LOCUS45465 (A0A815VMM3)
  a di-trans,poly-cis-dolichyl phosphate + UDP-N-acetyl-alpha-D-glucosamine = an N-acetyl-alpha-D-glucosaminyl-diphospho-di-trans,poly-cis-dolichol + UMP [RHEA:13289]
Member: dolichyldiphosphatase (EC 3.6.1.43). Genes: QVE165_LOCUS967 (A0A813NRM5), QVE165_LOCUS7841 (A0A813XTP6), QVE165_LOCUS32954 (A0A814BE40)
  a di-trans,poly-cis-dolichyl diphosphate + H2O = a di-trans,poly-cis-dolichyl phosphate + phosphate + H(+) [RHEA:14385]
Member: lipoyl synthase (EC 2.8.1.8). Genes: QVE165_LOCUS8642 (A0A813YJ11), QVE165_LOCUS8829 (A0A813YT32)
  [[Fe-S] cluster scaffold protein carrying a second [4Fe-4S](2+) cluster] + N(6)-octanoyl-L-lysyl-[protein] + 2 oxidized [2Fe-2S]-[ferredoxin] + 2 S-adenosyl-L-methionine + 4 H(+) = [[Fe-S] cluster scaffold protein] + N(6)-[(R)-dihydrolipoyl]-L-lysyl-[protein] + 4 Fe(3+) + 2 hydrogen sulfide + 2 5'-deoxyadenosine + 2 L-methionine + 2 reduced [2Fe-2S]-[ferredoxin] [RHEA:16585]
Member: dolichyl-phosphate-mannose--protein mannosyltransferase (EC 2.4.1.109). Genes: QVE165_LOCUS47435 (A0A815XBF7)
  a di-trans,poly-cis-dolichyl beta-D-mannosyl phosphate + L-seryl-[protein] = 3-O-(alpha-D-mannosyl)-L-seryl-[protein] + a di-trans,poly-cis-dolichyl phosphate + H(+) [RHEA:17377]
  a di-trans,poly-cis-dolichyl beta-D-mannosyl phosphate + L-threonyl-[protein] = 3-O-(alpha-D-mannosyl)-L-threonyl-[protein] + a di-trans,poly-cis-dolichyl phosphate + H(+) [RHEA:53396]
Member: dolichyl-phosphate beta-D-mannosyltransferase (EC 2.4.1.83). Genes: QVE165_LOCUS11046 (A0A813MZ07)
  a di-trans,poly-cis-dolichyl phosphate + GDP-alpha-D-mannose = a di-trans,poly-cis-dolichyl beta-D-mannosyl phosphate + GDP [RHEA:21184]
Member: dolichyl-diphosphooligosaccharide--protein glycotransferase (EC 2.4.99.18). Genes: QVE165_LOCUS2918 (A0A813R6B5), QVE165_LOCUS3150 (A0A813RSM1), QVE165_LOCUS8106 (A0A813Y0X1), QVE165_LOCUS13118 (A0A814ELP1), QVE165_LOCUS22803 (A0A814FKM2)
  a di-trans,poly-cis-dolichyl diphosphooligosaccharide + L-asparaginyl-[protein] = N(4)-(oligosaccharide-(1->4)-N-acetyl-beta-D-glucosaminyl-(1->4)-N-acetyl-beta-D-glucosaminyl)-L-asparaginyl-[protein] + a di-trans,poly-cis-dolichyl diphosphate + H(+) [RHEA:22980]
Member: galactosylgalactosylxylosylprotein 3-beta-glucuronosyltransferase (EC 2.4.1.135). Genes: QVE165_LOCUS6867 (A0A813W254), QVE165_LOCUS7063 (A0A813WSD4)
  3-O-(beta-D-galactosyl-(1->3)-beta-D-galactosyl-(1->4)-beta-D-xylosyl)-L-seryl-[protein] + UDP-alpha-D-glucuronate = 3-O-(beta-D-GlcA-(1->3)-beta-D-Gal-(1->3)-beta-D-Gal-(1->4)-beta-D-Xyl)-L-seryl-[protein] + UDP + H(+) [RHEA:24168]
Member: GDP-Man:Man1GlcNAc2-PP-dolichol alpha-1,3-mannosyltransferase (EC 2.4.1.132); GDP-Man:Man2GlcNAc2-PP-dolichol alpha-1,6-mannosyltransferase (EC 2.4.1.257). Genes: QVE165_LOCUS41211 (A0A815QMM8), QVE165_LOCUS41422 (A0A815QYF5)
  a beta-D-Man-(1->4)-beta-D-GlcNAc-(1->4)-alpha-D-GlcNAc-diphospho-di-trans,poly-cis-dolichol + GDP-alpha-D-mannose = an alpha-D-Man-(1->3)-beta-D-Man-(1->4)-beta-D-GlcNAc-(1->4)-alpha-D-GlcNAc-diphospho-di-trans,poly-cis-dolichol + GDP + H(+) [RHEA:29515]
  an alpha-D-Man-(1->3)-beta-D-Man-(1->4)-beta-D-GlcNAc-(1->4)-alpha-D-GlcNAc-diphospho-di-trans,poly-cis-dolichol + GDP-alpha-D-mannose = an alpha-D-Man-(1->3)-[alpha-D-Man-(1->6)]-beta-D-Man-(1->4)-beta-D-GlcNAc-(1->4)-alpha-D-GlcNAc-diphospho-di-trans,poly-cis-dolichol + GDP + H(+) [RHEA:29519]
Member: GDP-Man:Man3GlcNAc2-PP-dolichol alpha-1,2-mannosyltransferase (EC 2.4.1.131). Genes: QVE165_LOCUS49369 (A0A814ZEL2)
  an alpha-D-Man-(1->3)-[alpha-D-Man-(1->6)]-beta-D-Man-(1->4)-beta-D-GlcNAc-(1->4)-alpha-D-GlcNAc-diphospho-di-trans,poly-cis-dolichol + 2 GDP-alpha-D-mannose = an alpha-D-Man-(1->2)-alpha-D-Man-(1->2)-alpha-D-Man-(1->3)-[alpha-D-Man-(1->6)]-beta-D-Man-(1->4)-beta-D-GlcNAc-(1->4)-alpha-D-GlcNAc-diphospho-di-trans,poly-cis-dolichol + 2 GDP + 2 H(+) [RHEA:29523]
Member: dolichyl-P-Man:Man7GlcNAc2-PP-dolichol alpha-1,6-mannosyltransferase (EC 2.4.1.260). Genes: QVE165_LOCUS46200 (A0A815A9J2), QVE165_LOCUS61567 (A0A815UYS6), QVE165_LOCUS61566 (A0A815V740)
  an alpha-D-Man-(1->2)-alpha-D-Man-(1->2)-alpha-D-Man-(1->3)-[alpha-D-Man-(1->2)-alpha-D-Man-(1->3)-alpha-D-Man-(1->6)]-beta-D-Man-(1->4)-beta-D-GlcNAc-(1->4)-alpha-D-GlcNAc-diphospho-di-trans,poly-cis-dolichol + a di-trans,poly-cis-dolichyl beta-D-mannosyl phosphate = an alpha-D-Man-(1->2)-alpha-D-Man-(1->2)-alpha-D-Man-(1->3)-[alpha-D-Man-(1->2)-alpha-D-Man-(1->3)-[alpha-D-Man-(1->6)]-alpha-D-Man-(1->6)]-beta-D-Man-(1->4)-beta-D-GlcNAc-(1->4)-alpha-D-GlcNAc-diphospho-di-trans,poly-cis-dolichol + a di-trans,poly-cis-dolichyl phosphate + H(+) [RHEA:29535]
Member. Genes: QVE165_LOCUS3070 (A0A813UM53), QVE165_LOCUS8257 (A0A814DQ37), QVE165_LOCUS55598 (A0A816CDJ6)
  3-O-[beta-D-Xyl-(1->4)-Rib-ol-P-Rib-ol-P-3-beta-D-GalNAc-(1->3)-beta-D-GlcNAc-(1->4)-(O-6-P-alpha-D-Man)]-Thr-[protein] + UDP-alpha-D-glucuronate = 3-O-[beta-D-GlcA-(1->3)-beta-D-Xyl-(1->4)-Rib-ol-P-Rib-ol-P-3-beta-D-GalNAc-(1->3)-beta-D-GlcNAc-(1->4)-(O-6-P-alpha-D-Man)]-Thr-[protein] + UDP + H(+) [RHEA:46860]
Member: polypeptide N-acetylgalactosaminyltransferase (EC 2.4.1.41). Genes: QVE165_LOCUS60984 (A0A816EL09)
  L-threonyl-[protein] + UDP-N-acetyl-alpha-D-galactosamine = a 3-O-[N-acetyl-alpha-D-galactosaminyl]-L-threonyl-[protein] + UDP + H(+) [RHEA:52424]
  L-seryl-[protein] + UDP-N-acetyl-alpha-D-galactosamine = a 3-O-[N-acetyl-alpha-D-galactosaminyl]-L-seryl-[protein] + UDP + H(+) [RHEA:23956]
Member. Genes: QVE165_LOCUS21481 (A0A814QTL4), QVE165_LOCUS30609 (A0A815CWK6)
  N(4)-(alpha-D-Man-(1->2)-alpha-D-Man-(1->2)-alpha-D-Man-(1->3)-[alpha-D-Man-(1->2)-alpha-D-Man-(1->3)-[alpha-D-Man-(1->2)-alpha-D-Man-(1->6)]-alpha-D-Man-(1->6)]-beta-D-Man-(1->4)-beta-D-GlcNAc-(1->4)-beta-D-GlcNAc)-L-asparaginyl-[protein] (N-glucan mannose isomer 9A1,2,3B1,2,3) + UDP-alpha-D-glucose = N(4)-(alpha-D-Glc-(1->3)-alpha-D-Man-(1->2)-alpha-D-Man-(1->2)-alpha-D-Man-(1->3)-[alpha-D-Man-(1->2)-alpha-D-Man-(1->3)-[alpha-D-Man-(1->2)-alpha-D-Man-(1->6)]-alpha-D-Man-(1->6)]-beta-D-Man-(1->4)-beta-D-GlcNAc-(1->4)-beta-D-GlcNAc)-L-asparaginyl-[protein] + UDP + H(+) [RHEA:61304]
Member: peptide-O-fucosyltransferase (EC 2.4.1.221). Genes: QVE165_LOCUS10331 (A0A814AUZ7), QVE165_LOCUS20021 (A0A814NWK9)
  L-seryl-[protein] + GDP-beta-L-fucose = 3-O-(alpha-L-fucosyl)-L-seryl-[protein] + GDP + H(+) [RHEA:63644]
  L-threonyl-[protein] + GDP-beta-L-fucose = 3-O-(alpha-L-fucosyl)-L-threonyl-[protein] + GDP + H(+) [RHEA:70491]
Member: peptide-O-fucosyltransferase (EC 2.4.1.221). Genes: QVE165_LOCUS2143 (A0A813Q694), QVE165_LOCUS37355 (A0A814YX16), QVE165_LOCUS37214 (A0A815LA93)
  L-threonyl-[protein] + GDP-beta-L-fucose = 3-O-(alpha-L-fucosyl)-L-threonyl-[protein] + GDP + H(+) [RHEA:70491]
  L-seryl-[protein] + GDP-beta-L-fucose = 3-O-(alpha-L-fucosyl)-L-seryl-[protein] + GDP + H(+) [RHEA:63644]
Member: polyprenal reductase (EC 1.3.1.94). Genes: QVE165_LOCUS34509 (A0A814HBQ0), QVE165_LOCUS28900 (A0A815AS46), QVE165_LOCUS51600 (A0A816ACB9), QVE165_LOCUS53685 (A0A816BC70)
  a di-trans,poly-cis-dolichal + NADP(+) = a di-trans,poly-cis-polyprenal + NADPH + H(+) [RHEA:80727]
Other members. Genes: QVE165_LOCUS8949 (A0A813MF52), QVE165_LOCUS3924 (A0A813MY53), QVE165_LOCUS19934 (A0A813N3G2), QVE165_LOCUS1104 (A0A813NXR2), QVE165_LOCUS13460 (A0A813P3M3), QVE165_LOCUS1799 (A0A813PUS2), QVE165_LOCUS2725 (A0A813QTG2), QVE165_LOCUS2786 (A0A813R055), QVE165_LOCUS2816 (A0A813R1F0), QVE165_LOCUS2858 (A0A813R2F5), QVE165_LOCUS9858 (A0A813R7K4), QVE165_LOCUS4142 (A0A813SNP3), QVE165_LOCUS4636 (A0A813TFP4), QVE165_LOCUS4817 (A0A813TPX1), QVE165_LOCUS15688 (A0A813V026), QVE165_LOCUS6197 (A0A813VC23), QVE165_LOCUS7156 (A0A813WQ92), QVE165_LOCUS7678 (A0A813X2G7), QVE165_LOCUS11182 (A0A813X5M6), QVE165_LOCUS24643 (A0A813XQ27), QVE165_LOCUS10131 (A0A813XT31), QVE165_LOCUS27646 (A0A813Y103), QVE165_LOCUS8368 (A0A813Y895), QVE165_LOCUS15002 (A0A813ZMH4), QVE165_LOCUS10143 (A0A814ADM0), QVE165_LOCUS10118 (A0A814AJQ0), QVE165_LOCUS13318 (A0A814BXZ3), QVE165_LOCUS13359 (A0A814C2S8), QVE165_LOCUS34648 (A0A814C6A9), QVE165_LOCUS11706 (A0A814CLH6), QVE165_LOCUS11883 (A0A814CP79), QVE165_LOCUS42500 (A0A814DFU2), QVE165_LOCUS12610 (A0A814DQU7), QVE165_LOCUS11290 (A0A814EMX0), QVE165_LOCUS13574 (A0A814F2G7), QVE165_LOCUS13799 (A0A814F3Q6), QVE165_LOCUS13733 (A0A814F672), QVE165_LOCUS14011 (A0A814FRM3), QVE165_LOCUS15124 (A0A814H3U7), QVE165_LOCUS34489 (A0A814HBR2), QVE165_LOCUS48527 (A0A814HH90), QVE165_LOCUS15633 (A0A814HR10), QVE165_LOCUS15634 (A0A814HWP4), QVE165_LOCUS21860 (A0A814ID12), QVE165_LOCUS18278 (A0A814IRX8), QVE165_LOCUS29269 (A0A814JDF7), QVE165_LOCUS29295 (A0A814JIV6), QVE165_LOCUS16848 (A0A814JJL2), QVE165_LOCUS17171 (A0A814JUU3), QVE165_LOCUS17203 (A0A814JWF7), QVE165_LOCUS17660 (A0A814KN41), QVE165_LOCUS33634 (A0A814KPD0), QVE165_LOCUS20598 (A0A814L4Y8), QVE165_LOCUS18349 (A0A814LH66), QVE165_LOCUS19139 (A0A814ML97), QVE165_LOCUS20275 (A0A814NZE1), QVE165_LOCUS28628 (A0A814P301), QVE165_LOCUS20488 (A0A814P8Z5), QVE165_LOCUS46230 (A0A814PCR4), QVE165_LOCUS47595 (A0A814Q538), QVE165_LOCUS21281 (A0A814QEH7), QVE165_LOCUS21282 (A0A814QI96), QVE165_LOCUS21463 (A0A814QNN1), QVE165_LOCUS21841 (A0A814R5P6), QVE165_LOCUS13961 (A0A814RG31), QVE165_LOCUS13960 (A0A814RJR5), QVE165_LOCUS31128 (A0A814SJC2), QVE165_LOCUS36504 (A0A814TUD3), QVE165_LOCUS24624 (A0A814UTM5), QVE165_LOCUS36057 (A0A814UUF8), QVE165_LOCUS25165 (A0A814VIP1), QVE165_LOCUS52608 (A0A814VJH5), QVE165_LOCUS25800 (A0A814WDB5), QVE165_LOCUS26522 (A0A814XEG4), QVE165_LOCUS27054 (A0A814Y3F8), QVE165_LOCUS27217 (A0A814YA37), QVE165_LOCUS48806 (A0A814YFK7), QVE165_LOCUS28350 (A0A814ZXF9), QVE165_LOCUS28849 (A0A815AH72), QVE165_LOCUS28881 (A0A815AIG8), QVE165_LOCUS44407 (A0A815AS08), QVE165_LOCUS29199 (A0A815B0M9), QVE165_LOCUS29541 (A0A815BIC6), QVE165_LOCUS29956 (A0A815BX71), QVE165_LOCUS28570 (A0A815BYI8), QVE165_LOCUS25612 (A0A815C6H3), QVE165_LOCUS48406 (A0A815CL53), QVE165_LOCUS48431 (A0A815CMJ8), QVE165_LOCUS31561 (A0A815E521), QVE165_LOCUS32305 (A0A815EUX5), QVE165_LOCUS32821 (A0A815FRX1), QVE165_LOCUS33132 (A0A815G940), QVE165_LOCUS33243 (A0A815GC67), QVE165_LOCUS34441 (A0A815HYQ3), QVE165_LOCUS37600 (A0A815HZ14), QVE165_LOCUS34458 (A0A815I5W0), QVE165_LOCUS35861 (A0A815JUS3), QVE165_LOCUS53988 (A0A815K0U8), QVE165_LOCUS54351 (A0A815KLH4), QVE165_LOCUS36801 (A0A815KVR2), QVE165_LOCUS36836 (A0A815L5Q4), QVE165_LOCUS36756 (A0A815LB17), QVE165_LOCUS54740 (A0A815LDE9), QVE165_LOCUS54868 (A0A815LDW7), QVE165_LOCUS37157 (A0A815LGK0), QVE165_LOCUS55162 (A0A815LX48), QVE165_LOCUS38933 (A0A815N244), QVE165_LOCUS38774 (A0A815N2W5), QVE165_LOCUS39875 (A0A815P5Y3), QVE165_LOCUS40702 (A0A815Q1J0), QVE165_LOCUS40823 (A0A815Q6G4), QVE165_LOCUS41215 (A0A815QN79), QVE165_LOCUS41782 (A0A815R9M7), QVE165_LOCUS41902 (A0A815RH13), QVE165_LOCUS59721 (A0A815SQP9), QVE165_LOCUS61151 (A0A815UR83), QVE165_LOCUS45642 (A0A815VB48), QVE165_LOCUS61972 (A0A815VTN7), QVE165_LOCUS45833 (A0A815VUA6), QVE165_LOCUS46270 (A0A815VUV0), QVE165_LOCUS46299 (A0A815W4X6), QVE165_LOCUS46047 (A0A815W824), QVE165_LOCUS46499 (A0A815WGW1), QVE165_LOCUS63368 (A0A815WQW7), QVE165_LOCUS47664 (A0A815XIH9), QVE165_LOCUS41363 (A0A815XJS2), QVE165_LOCUS48346 (A0A815Y5T1), QVE165_LOCUS64894 (A0A815YK91), QVE165_LOCUS49056 (A0A815YNB4), QVE165_LOCUS65289 (A0A815YY80), QVE165_LOCUS65662 (A0A815Z5H9), QVE165_LOCUS65947 (A0A815ZBT0), QVE165_LOCUS50278 (A0A815ZIS1), QVE165_LOCUS50930 (A0A815ZZ39), QVE165_LOCUS53087 (A0A816AZR4), QVE165_LOCUS53345 (A0A816BBD7), QVE165_LOCUS54863 (A0A816BZS7), QVE165_LOCUS54780 (A0A816C0T7), QVE165_LOCUS59187 (A0A816DYG7), QVE165_LOCUS59650 (A0A816E517), QVE165_LOCUS60833 (A0A816EIY8), QVE165_LOCUS61289 (A0A816EJL3), QVE165_LOCUS61432 (A0A816EWE7), QVE165_LOCUS61543 (A0A816EWG4), QVE165_LOCUS62865 (A0A816FCJ8), QVE165_LOCUS64681 (A0A816G167), QVE165_LOCUS65500 (A0A816GA25), QVE165_LOCUS65948 (A0A816GFV5)
